MapMan bin: RNA processing > pre-mRNA splicing > spliceosome-associated non-snRNP MOS4-associated complex (MAC) > core components > component MOS4
Species: Oryza sativa ssp. indica
Database: MapMan bin assignment (PLAZA 5.0)
Identifier: 16.2.5.1.1
Parent bin: RNA processing > pre-mRNA splicing > spliceosome-associated non-snRNP MOS4-associated complex (MAC) > core components

Genes assigned to this bin (1):
- OsR498G0100611700.01
